# Protein homeostasis > ubiquitin-proteasome system > 26S proteasome > 20S core particle > beta-type components > component beta type-1

Organism: Anthoceros agrestis
Source: MapMan bin assignment (PLAZA 5.0)

Genes assigned to this bin (1):
- AagrBONN_evm.TU.Sc2ySwM_228.613

Identifier: 19.2.5.1.2.1
Parent bin: Protein homeostasis > ubiquitin-proteasome system > 26S proteasome > 20S core particle > beta-type components
